Pathway: Dilated cardiomyopathy - Rhinopithecus bieti (black snub-nosed monkey)
KEGG pathway rbb05414
Organism: Rhinopithecus bieti (black snub-nosed monkey) (Eukaryotes > Animals > Mammals > Primates)
Projected from a reference pathway through KEGG orthologs, so not all of it need apply to this organism.
Class: Human Diseases > Cardiovascular disease

Dilated cardiomyopathy (DCM) is a heart muscle disease characterised by dilation and impaired contraction of the left or both ventricles that results in progressive heart failure and sudden cardiac death from ventricular arrhythmia. Genetically inherited forms of DCM ("familial" DCM) have been identified in 25-35% of patients presenting with this disease, and the inherited gene defects are an important cause of "familial" DCM. The pathophysiology may be separated into two categories: defects in force generation and defects in force transmission. In cases where an underlying pathology cannot be identified, the patient is diagnosed with an "idiopathic" DCM. Current hypotheses regarding causes of "idiopathic" DCM focus on myocarditis induced by enterovirus and subsequent autoimmune myocardium impairments. Antibodies to the beta1-adrenergic receptor (beta1AR), which are detected in a substantial number of patients with "idiopathic" DCM, may increase the concentration of intracellular cAMP and intracellular Ca2+, a condition often leading to a transient hyper-performance of the heart followed by depressed heart function and heart failure.

Interactions and regulation (reference wiring, genes placed by orthology):
* LAMA2/LAMA1 binds DAG1.
* DAG1 binds DAG1.
* DAG1 binds the complex of SGCD + SGCG/SGCZ + SGCB + SGCA/SGCE.
* 108522153 [IGH] group (108522153 [IGH], 108511997 [IGH], 108512001 [IGH], 108520828 [IGH], 108519975 [IGH], 108519976 [IGH], 108519983 [IGH], 108519992 [IGH], 108524775 [IGH]) activates ADRB1.
* ADRB1 activates GNAS/108541626 [GNAS].
* GNAS/108541626 [GNAS] activates ADCY1 group (ADCY1, ADCY2, ADCY3, ADCY4, ADCY5, ADCY6, ADCY7, ADCY8, ADCY9).
* ADCY1 group activates 3',5'-Cyclic AMP.
* 3',5'-Cyclic AMP activates PRKACA group (PRKACA, PRKACB, PRKACG, 108540003 [PKA]).
* PRKACA group activates CACNA1C group (CACNA1C, CACNA1D, CACNA1S, CACNB1, CACNB2, CACNB3, CACNB4, CACNA2D1, CACNA2D2, CACNA2D3, CACNA2D4, CACNG1, CACNG2, CACNG3, CACNG4, CACNG5, CACNG6, CACNG7, CACNG8, 108521361 [CACNA1F]) and RYR2 by phosphorylation.
* PRKACA group inhibits PLN by phosphorylation.
* PLN inhibits ATP2A1/ATP2A3/ATP2A2.
* The complex of ITGA1 group (ITGA1, ITGA2, ITGA2B, ITGA3, ITGA5, ITGA6, ITGA7, ITGA8, ITGA9, ITGA10, ITGA11, ITGAV, 108526617 [ITGA4]) + ITGB1 group (ITGB1, ITGB3, ITGB4, ITGB5, ITGB6, ITGB7, ITGB8) binds ACTG1/ACTB.
* SSPN binds the complex of SGCD + SGCG/SGCZ + SGCB + SGCA/SGCE.
* CAV3 binds NOS1.
* NOS1 binds the complex of SNTA1/SNTB1 + DTNA.
* TNNC1 binds TNNI3 and TNNT2.
* TNNT2 binds TNNI3 and TPM1 group (TPM1, TPM2, TPM3, TPM4, 108517077 [TPM3]).
* TNNI3 binds ACTC1.
* ACTC1 binds TPM1 group and MYH6/108523551 [MYH6_7].
* MYH6/108523551 [MYH6_7] binds MYL3 and MYL2.
* MYBPC3 binds MYH6/108523551 [MYH6_7].

Genes:
* ITGA1 (108522901): integrin alpha-1 [K06480]
* ITGA2 (108522903): integrin alpha-2 [K06481]
* ITGA2B (108532191): integrin alpha-IIb isoform X1 [K06476]
* ITGA3 (108516444): integrin alpha-3 isoform X1 [K06482]
* 108526617: integrin alpha-4 [K06483]
* ITGA5 (108514611): integrin alpha-5 [K06484]
* ITGA6 (108522273): integrin alpha-6 isoform X1 [K06485]
* ITGA7 (108516025): integrin alpha-7 isoform X1 [K06583]
* ITGA8 (108530933): integrin alpha-8 isoform X1 [K06584]
* ITGA9 (108524661): LOW QUALITY PROTEIN: integrin alpha-9 [K06585]
* ITGA10 (108531442): integrin alpha-10 isoform X1 [K06586]
* ITGA11 (108514729): integrin alpha-11 isoform X1 [K06587]
* ITGAV (108535417): integrin alpha-V isoform X1 [K06487]
* ITGB1 (108529400): integrin beta-1 [K05719]
* ITGB3 (108536294): integrin beta-3 isoform X1 [K06493]
* ITGB4 (108537357): integrin beta-4 isoform X1 [K06525]
* ITGB5 (108517420): integrin beta-5 [K06588]
* ITGB6 (108527702): LOW QUALITY PROTEIN: integrin beta-6 [K06589]
* ITGB7 (108521588): integrin beta-7 [K06590]
* ITGB8 (108529317): LOW QUALITY PROTEIN: integrin beta-8 [K06591]
* SSPN (108523734): sarcospan isoform X1 [K22194]
* SGCA (108516439): alpha-sarcoglycan isoform X1 [K12565]
* SGCB (108533538): beta-sarcoglycan [K12566]
* SGCG (108531173): LOW QUALITY PROTEIN: gamma-sarcoglycan [K12564]
* SGCD (108516771): LOW QUALITY PROTEIN: delta-sarcoglycan [K12563]
* SGCE (108517184): epsilon-sarcoglycan isoform X1 [K27061]
* SGCZ (108533115): zeta-sarcoglycan [K27062]
* LAMA2 (108534366): laminin subunit alpha-2 [K05637]
* LAMA1 (108523928): laminin subunit alpha-1 isoform X1 [K05637]
* DAG1 (108526986): LOW QUALITY PROTEIN: dystroglycan [K06265]
* CAV3 (108530950): caveolin-3 [K12959]
* NOS1 (108539288): LOW QUALITY PROTEIN: nitric oxide synthase, brain [K13240; EC 1.14.13.39]
* SNTA1 (108536985): alpha-1-syntrophin [K24063]
* SNTB1 (108512298): beta-1-syntrophin [K24064]
* DTNA (108530907): dystrobrevin alpha isoform X1 [K26998]
* DES (108518459): desmin [K07610]
* ACTG1 (108534125): actin, cytoplasmic 2 [K05692]
* ACTB (108538237): actin, cytoplasmic 1 [K05692]
* TTN (108527098): LOW QUALITY PROTEIN: titin [K12567; EC 2.7.11.1]
* TNNT2 (108545081): troponin T, cardiac muscle isoform X1 [K12045]
* TNNC1 (108522336): troponin C, slow skeletal and cardiac muscles isoform X1 [K05865]
* TNNI3 (108542529): troponin I, cardiac muscle isoform X1 [K12044]
* ACTC1 (108543689): actin, alpha cardiac muscle 1 [K12314]
* TPM1 (108527657): tropomyosin alpha-1 chain isoform X1 [K10373]
* TPM2 (108518998): tropomyosin beta chain isoform X1 [K10374]
* TPM3 (108517668): tropomyosin alpha-3 chain isoform X1 [K09290]
* 108517077: tropomyosin alpha-3 chain-like [K09290]
* TPM4 (108543293): tropomyosin alpha-4 chain isoform X1 [K10375]
* MYBPC3 (108521947): myosin-binding protein C, cardiac-type [K12568]
* MYL3 (108517652): myosin light chain 3 [K12749]
* MYL2 (108512247): myosin regulatory light chain 2, ventricular/cardiac muscle isoform [K10351]
* 108523551: myosin-7 [K17751]
* MYH6 (108523597): LOW QUALITY PROTEIN: myosin-6 [K17751]
* EMD (108518767): emerin [K12569]
* LMNA (108515510): lamin isoform X1 [K12641]
* 108522153: immunoglobulin heavy chain [K06856]
* 108511997: immunoglobulin heavy chain [K06856]
* 108512001: immunoglobulin heavy chain [K06856]
* 108520828: immunoglobulin heavy chain [K06856]
* 108519975: immunoglobulin heavy chain [K06856]
* 108519976: immunoglobulin heavy chain [K06856]
* 108519983: immunoglobulin heavy chain [K06856]
* 108519992: immunoglobulin heavy chain [K06856]
* 108524775: immunoglobulin heavy chain [K06856]
* ADRB1 (108542470): LOW QUALITY PROTEIN: beta-1 adrenergic receptor [K04141]
* GNAS (108541624): guanine nucleotide-binding protein G(s) subunit alpha isoforms XLas isoform X1 [K04632]
* 108541626: neuroendocrine secretory protein 55 [K04632]
* ADCY1 (108534793): adenylate cyclase type 1 isoform X1 [K08041; EC 4.6.1.1]
* ADCY2 (108536960): adenylate cyclase type 2 isoform X1 [K08042; EC 4.6.1.1]
* ADCY3 (108543021): adenylate cyclase type 3 isoform X1 [K08043; EC 4.6.1.1]
* ADCY4 (108540946): adenylate cyclase type 4 isoform X1 [K08044; EC 4.6.1.1]
* ADCY5 (108517430): LOW QUALITY PROTEIN: adenylate cyclase type 5 [K08045; EC 4.6.1.1]
* ADCY6 (108543933): adenylate cyclase type 6 [K08046; EC 4.6.1.1]
* ADCY7 (108522948): adenylate cyclase type 7 isoform X1 [K08047; EC 4.6.1.1]
* ADCY8 (108514094): adenylate cyclase type 8 [K08048; EC 4.6.1.1]
* ADCY9 (108538326): adenylate cyclase type 9 isoform X1 [K08049; EC 4.6.1.1]
* PRKACA (108514761): cAMP-dependent protein kinase catalytic subunit alpha [K04345; EC 2.7.11.11]
* 108540003: cAMP-dependent protein kinase catalytic subunit alpha-like [K04345; EC 2.7.11.11]
* PRKACB (108527683): cAMP-dependent protein kinase catalytic subunit beta isoform X1 [K04345; EC 2.7.11.11]
* PRKACG (108530264): cAMP-dependent protein kinase catalytic subunit gamma [K04345; EC 2.7.11.11]
* CACNA1C (108522695): voltage-dependent L-type calcium channel subunit alpha-1C isoform X1 [K04850]
* CACNA1D (108515198): voltage-dependent L-type calcium channel subunit alpha-1D isoform X1 [K04851]
* 108521361: voltage-dependent L-type calcium channel subunit alpha-1F isoform X1 [K04853]
* CACNA1S (108545075): voltage-dependent L-type calcium channel subunit alpha-1S isoform X1 [K04857]
* CACNB1 (108533973): LOW QUALITY PROTEIN: voltage-dependent L-type calcium channel subunit beta-1 [K04862]
* CACNB2 (108527755): voltage-dependent L-type calcium channel subunit beta-2 isoform X1 [K04863]
* CACNB3 (108543940): voltage-dependent L-type calcium channel subunit beta-3 isoform X1 [K04864]
* CACNB4 (108525018): voltage-dependent L-type calcium channel subunit beta-4 isoform X1 [K04865]
* CACNA2D1 (108536908): voltage-dependent calcium channel subunit alpha-2/delta-1 isoform X1 [K04858]
* CACNA2D2 (108526929): voltage-dependent calcium channel subunit alpha-2/delta-2 [K04859]
* CACNA2D3 (108515798): voltage-dependent calcium channel subunit alpha-2/delta-3 isoform X1 [K04860]
* CACNA2D4 (108522308): voltage-dependent calcium channel subunit alpha-2/delta-4 [K04861]
* CACNG1 (108517742): voltage-dependent calcium channel gamma-1 subunit [K04866]
* CACNG2 (108518485): voltage-dependent calcium channel gamma-2 subunit [K04867]
* CACNG3 (108538878): voltage-dependent calcium channel gamma-3 subunit [K04868]
* CACNG4 (108517736): voltage-dependent calcium channel gamma-4 subunit [K04869]
* CACNG5 (108517743): voltage-dependent calcium channel gamma-5 subunit [K04870]
* CACNG6 (108529454): voltage-dependent calcium channel gamma-6 subunit isoform X1 [K04871]
* CACNG7 (108529453): voltage-dependent calcium channel gamma-7 subunit isoform X1 [K04872]
* CACNG8 (108529445): voltage-dependent calcium channel gamma-8 subunit [K04873]
* RYR2 (108522194): LOW QUALITY PROTEIN: ryanodine receptor 2 [K04962]
* ATP2A1 (108523688): sarcoplasmic/endoplasmic reticulum calcium ATPase 1 [K05853; EC 7.2.2.10]
* ATP2A3 (108520719): sarcoplasmic/endoplasmic reticulum calcium ATPase 3 isoform X1 [K05853; EC 7.2.2.10]
* ATP2A2 (108534362): sarcoplasmic/endoplasmic reticulum calcium ATPase 2 [K05853; EC 7.2.2.10]
* PLN (108544714): cardiac phospholamban [K05852]
* SLC8A1 (108542784): sodium/calcium exchanger 1 isoform X1 [K05849]
* SLC8A3 (108520278): sodium/calcium exchanger 3 isoform X1 [K05849]
* SLC8A2 (108540286): LOW QUALITY PROTEIN: sodium/calcium exchanger 2 [K05849]
* IGF1 (108543134): insulin-like growth factor I isoform X1 [K05459]
* TGFB1 (108536158): transforming growth factor beta-1 isoform X1 [K13375]
* TGFB2 (108528282): transforming growth factor beta-2 isoform X1 [K13376]
* TGFB3 (108534939): transforming growth factor beta-3 [K13377]
* TNF (108520255): tumor necrosis factor isoform X1 [K03156]
* AGT (108537839): LOW QUALITY PROTEIN: angiotensinogen [K09821]

Compounds on the reference map, across all species:
Calcium cation; 3',5'-Cyclic AMP; Sodium cation

Related pathways:
* Cardiac muscle contraction; TGF-beta signaling pathway; ECM-receptor interaction; Renin-angiotensin system; Viral myocarditis
